One subsystem of Path2Models BMID000000140699, a genome-scale metabolic model of Micromonospora sp. (strain L5): 2 reactions and 1 gene.
The model assigns no subsystems; reactions are grouped by the KEGG pathway of their KEGG reaction, so a group may be only a fragment of its pathway. Arrows are two-way because the pipeline did not curate directions.

- H2O + MNXM9280 ⇌ N-acetyl-D-galactosamine + MNXM9325 in the intracellular. R07809_c (EC 3.2.1.52), encoded by ML5_3486. KEGG R07809.
- H2O + MNXM7904 ⇌ N-acetyl-D-galactosamine + MNXM9325 in the intracellular. R07810_c (EC 3.2.1.52), encoded by ML5_3486. KEGG R07810.

Subsystem: Glycosaminoglycan degradation